Organism: Youngiibacter fragilis 232.1. Proteins placed by automatic annotation (unreviewed entries).

Sub-pathway: iminoaspartate from L-aspartate (oxidase route)
Step 1 of 1: L-aspartate oxidase (EC 1.4.3.16). Genes: T472_0207890 (V7I8A5)
  L-aspartate + O2 = iminosuccinate + H2O2 [RHEA:25876]

Sub-pathway: nicotinate D-ribonucleotide from nicotinate
Step 1 of 1: nicotinate phosphoribosyltransferase (EC 6.3.4.21). Genes: T472_0214995 (V7I1S8)
  5-phospho-alpha-D-ribose 1-diphosphate + nicotinate + ATP + H2O = nicotinate beta-D-ribonucleotide + ADP + phosphate + diphosphate [RHEA:36163]

Sub-pathway: nicotinate D-ribonucleotide from quinolinate
Step 1 of 1: nicotinate-nucleotide diphosphorylase (carboxylating) (EC 2.4.2.19). Genes: T472_0207895 (V7I5T1)
  nicotinate beta-D-ribonucleotide + CO2 + diphosphate = quinolinate + 5-phospho-alpha-D-ribose 1-diphosphate + 2 H(+) [RHEA:12733]

Sub-pathway: deamido-NAD(+) from nicotinate D-ribonucleotide
Step 1 of 1: nicotinate-nucleotide adenylyltransferase (EC 2.7.7.18). Genes: nadD (T472_0209070, V7I7H5)
  nicotinate beta-D-ribonucleotide + ATP + H(+) = deamido-NAD(+) + diphosphate [RHEA:22860]

Sub-pathway: NAD(+) from deamido-NAD(+) (L-Gln route)
Step 1 of 1: NAD(+) synthase (glutamine-hydrolyzing) (EC 6.3.5.1). Genes: nadE (T472_0216875, V7I2E7)
  deamido-NAD(+) + L-glutamine + ATP + H2O = L-glutamate + AMP + diphosphate + NAD(+) + H(+) [RHEA:24384]

Sub-pathway: NAD(+) from deamido-NAD(+) (ammonia route)
Step 1 of 1: NAD(+) synthase (EC 6.3.1.5). Genes: T472_0207530 (V7I7N3)
  deamido-NAD(+) + NH4(+) + ATP = AMP + diphosphate + NAD(+) + H(+) [RHEA:21188]

Pathway: NAD(+) biosynthesis (cofactor biosynthesis) in Youngiibacter fragilis 232.1.
